Transferases: transferring one-carbon groups (EC 2.1) in the metabolic network rhea_MYCBO of Mycobacterium bovis (strain ATCC BAA-935 / AF2122/97)

- ornithine carbamoyltransferase: carbamoyl phosphate + L-ornithine <=> H(+) + L-citrulline + phosphate [generic compartment 1]. Genes: BQ2027_MB1684. EC 2.1.3.3
- 5-methyltetrahydropteroyltriglutamate--homocysteine S-methyltransferase: tetrahydropteroyltri-L-glutamate + L-methionine <=> L-homocysteine + 5-methyltetrahydropteroyltri-L-glutamate [generic compartment 1]. Genes: BQ2027_MB1164C. EC 2.1.1.14
- cyclopropane-fatty-acyl-phospholipid synthase: S-adenosyl-L-homocysteine + a 1-acyl-2-(9-cyclopronane)-acyl-sn-glycero-3-phospholipid <=> S-adenosyl-L-methionine + a 1-acyl-2-(9Z)-enoyl-sn-glycero-3-phospholipid [generic compartment 1]. Genes: BQ2027_MB0515C or BQ2027_MB0663C. EC 2.1.1.79
- aminomethyltransferase: N(6)-[(R)-dihydrolipoyl]-L-lysyl-[protein] + (6R)-5,10-methylene-5,6,7,8-tetrahydrofolate + NH4(+) <=> N(6)-[(R)-S(8)-aminomethyldihydrolipoyl]-L-lysyl-[protein] + (6S)-5,6,7,8-tetrahydrofolate [generic compartment 1]. Genes: BQ2027_MB2234C. EC 2.1.2.10
- 16S rRNA (adenine(1518)-N(6)/adenine(1519)-N(6))-dimethyltransferase: adenosine(1518)/adenosine(1519) in 16S rRNA + 4 S-adenosyl-L-methionine <=> N(6)-dimethyladenosine(1518)/N(6)-dimethyladenosine(1519) in 16S rRNA + 4 S-adenosyl-L-homocysteine [generic compartment 1]. Genes: BQ2027_MB1037. EC 2.1.1.182
- methylated-DNA--[protein]-cysteine S-methyltransferase: L-cysteinyl-[protein] + a 6-O-methyl-2'-deoxyguanosine in DNA <=> S-methyl-L-cysteinyl-[protein] + a 2'-deoxyguanosine in DNA [generic compartment 1]. Genes: BQ2027_MB1349C. EC 2.1.1.63
- methionyl-tRNA formyltransferase: N-formyl-L-methionyl-tRNA(fMet) + (6S)-5,6,7,8-tetrahydrofolate <=> L-methionyl-tRNA(fMet) + (6R)-10-formyltetrahydrofolate [generic compartment 1]. Genes: BQ2027_MB1441. EC 2.1.2.9
- tRNA (guanine(37)-N(1))-methyltransferase: guanosine(37) in tRNA + S-adenosyl-L-methionine <=> N(1)-methylguanosine(37) in tRNA + S-adenosyl-L-homocysteine [generic compartment 1]. Genes: BQ2027_MB2930C. EC 2.1.1.228
- demethylmenaquinone methyltransferase: a menaquinol + S-adenosyl-L-homocysteine <=> a 2-demethylmenaquinol + S-adenosyl-L-methionine [generic compartment 1]. Genes: BQ2027_MB0573. EC 2.1.1.163
- tRNA (guanine(46)-N(7))-methyltransferase: N(7)-methylguanosine(46) in tRNA + S-adenosyl-L-homocysteine <=> guanosine(46) in tRNA + S-adenosyl-L-methionine [generic compartment 1]. Genes: BQ2027_MB0214C. EC 2.1.1.33
- 23S rRNA (adenine(2503)-C(2))-methyltransferase: 2 oxidized [2Fe-2S]-[ferredoxin] + 2-methyladenosine(2503) in 23S rRNA + S-adenosyl-L-homocysteine + 5'-deoxyadenosine + L-methionine <=> 2 reduced [2Fe-2S]-[ferredoxin] + adenosine(2503) in 23S rRNA + 2 S-adenosyl-L-methionine [generic compartment 1]. Genes: BQ2027_MB2904C. EC 2.1.1.192
- 16S rRNA (uracil(1498)-N(3))-methyltransferase: N(3)-methyluridine(1498) in 16S rRNA + S-adenosyl-L-homocysteine <=> uridine(1498) in 16S rRNA + S-adenosyl-L-methionine [generic compartment 1]. Genes: BQ2027_MB2393C. EC 2.1.1.193
- 16S rRNA (cytidine(1402)-2'-O)-methyltransferase: 2'-O-methylcytidine(1402) in 16S rRNA + S-adenosyl-L-homocysteine <=> cytidine(1402) in 16S rRNA + S-adenosyl-L-methionine [generic compartment 1]. Genes: BQ2027_MB1030. EC 2.1.1.198
- 16S rRNA (cytosine(1402)-N(4))-methyltransferase: cytidine(1402) in 16S rRNA + S-adenosyl-L-methionine <=> N(4)-methylcytidine(1402) in 16S rRNA + S-adenosyl-L-homocysteine [generic compartment 1]. Genes: BQ2027_MB2189C. EC 2.1.1.199
- 23S rRNA (adenine(2503)-C(2))-methyltransferase: 2 oxidized [2Fe-2S]-[ferredoxin] + 2-methyladenosine(37) in tRNA + S-adenosyl-L-homocysteine + 5'-deoxyadenosine + L-methionine <=> 2 reduced [2Fe-2S]-[ferredoxin] + adenosine(37) in tRNA + 2 S-adenosyl-L-methionine [generic compartment 1]. Genes: BQ2027_MB2904C. EC 2.1.1.192
- methylated-DNA--[protein]-cysteine S-methyltransferase: L-cysteinyl-[protein] + a 4-O-methyl-thymidine in DNA <=> S-methyl-L-cysteinyl-[protein] + a thymidine in DNA [generic compartment 1]. Genes: BQ2027_MB1349C. EC 2.1.1.63
- acetyl-CoA carboxytransferase: N(6)-biotinyl-L-lysyl-[protein] + malonyl-CoA <=> N(6)-carboxybiotinyl-L-lysyl-[protein] + acetyl-CoA [generic compartment 1]. Genes: BQ2027_MB2271. EC 2.1.3.15
- glycine hydroxymethyltransferase: (6S)-5,6,7,8-tetrahydrofolate + L-serine <=> (6R)-5,10-methylene-5,6,7,8-tetrahydrofolate + glycine + H2O [generic compartment 1]. Genes: BQ2027_MB1123 or BQ2027_MB0071C. EC 2.1.2.1
- 3-methyl-2-oxobutanoate hydroxymethyltransferase: (6S)-5,6,7,8-tetrahydrofolate + 2-dehydropantoate <=> (6R)-5,10-methylene-5,6,7,8-tetrahydrofolate + 3-methyl-2-oxobutanoate + H2O [generic compartment 1]. Genes: BQ2027_MB2249. EC 2.1.2.11
- thymidylate synthase: (6R)-5,10-methylene-5,6,7,8-tetrahydrofolate + dUMP <=> dTMP + 7,8-dihydrofolate [generic compartment 1]. Genes: BQ2027_MB2786C. EC 2.1.1.45
- thymidylate synthase (FAD): (6S)-5,6,7,8-tetrahydrofolate + NADP(+) + dTMP <=> (6R)-5,10-methylene-5,6,7,8-tetrahydrofolate + NADPH + H(+) + dUMP [generic compartment 1]. Genes: BQ2027_MB2775C. EC 2.1.1.148
- phosphoribosylaminoimidazolecarboxamide formyltransferase: 5-amino-1-(5-phospho-beta-D-ribosyl)imidazole-4-carboxamide + (6R)-10-formyltetrahydrofolate <=> (6S)-5,6,7,8-tetrahydrofolate + 5-formamido-1-(5-phospho-D-ribosyl)imidazole-4-carboxamide [generic compartment 1]. Genes: BQ2027_MB0982. EC 2.1.2.3
- precorrin-2 C(20)-methyltransferase: S-adenosyl-L-homocysteine + precorrin-3A + H(+) <=> S-adenosyl-L-methionine + precorrin-2 [generic compartment 1]. Genes: BQ2027_MB2092. EC 2.1.1.130
- trans-aconitate 2-methyltransferase: S-adenosyl-L-homocysteine + (E)-3-(methoxycarbonyl)pent-2-enedioate <=> S-adenosyl-L-methionine + trans-aconitate [generic compartment 1]. Genes: BQ2027_MB0302. EC 2.1.1.144
- precorrin-3B C(17)-methyltransferase: S-adenosyl-L-homocysteine + precorrin-4 + 3 H(+) <=> S-adenosyl-L-methionine + precorrin-3B [generic compartment 1]. Genes: BQ2027_MB2092. EC 2.1.1.131
- aspartate carbamoyltransferase: L-aspartate + carbamoyl phosphate <=> N-carbamoyl-L-aspartate + H(+) + phosphate [generic compartment 1]. Genes: BQ2027_MB1415. EC 2.1.3.2
